Assembly of pre-replication complex

Organism: Vigna unguiculata
Source: Plant Reactome R-VUN-9640882

Inferred computationally, by protein orthology, from the curated rice pathway; names of forms and residue numbers follow that pathway's proteins.

Parent pathway: G1/S transition

Steps:

1. Binding of ORC at replication origin
Equation: ATP + ORC1-6 + origin of replication -> Origin of replication:ORC1-6
Takes place in: nucleoplasm
Where:
  ORC1-6 = complex of Vigun05g262300.v1.2, Vigun08g022900.v1.2, Vigun11g207900.v1.2, Vigun07g263400.v1.2, Vigun05g064300.v1.2, Homologues of ORC6
  Homologues of ORC6 = any of Vigun02g059950.v1.2, Vigun02g061700.v1.2
  Origin of replication:ORC1-6 = complex of ORC1-6, origin of replication

Members (7): Vigun02g059950.v1.2, Vigun02g061700.v1.2, Vigun05g064300.v1.2, Vigun05g262300.v1.2, Vigun07g263400.v1.2, Vigun08g022900.v1.2, Vigun11g207900.v1.2